Pathway: Apoptosis - fly - Cimex lectularius (bed bug)
KEGG pathway clec04214
Organism: Cimex lectularius (bed bug) (Eukaryotes > Animals > Insects > other Insecta)
Projected from a reference pathway through KEGG orthologs, so not all of it need apply to this organism.
Class: Cellular Processes > Cell growth and death

Apoptosis, or programmed cell death, is a critical factor in homeostasis in all multicellular organisms, playing a crucial role in removing excess unwanted cells without stimulation of an immune response. Caspases are the central components of the apoptotic response. In Drosophila, Dark promotes activation of the initiator caspase Dronc. Drosophila inhibitor of apoptosis protein 1 (DIAP1) inhibits Dronc and the effector caspases Drice and Dcp-1. RHG family proteins such as Rpr, Hid, Grim, Sickle, and Jafrac-2 promote cell death, in part by disrupting DIAP1's ability to inhibit caspase activity. Proapoptotic proteins such as caspases and RHG proteins are regulated through multiple pathways. The Drosophila steroid hormone ecdysone mediates cell death by controling the up-regulation of a number of proapoptotic genes. Cytotoxic stress such as DNA damage can activate P53, which in turn induces the expression of RHG genes. Eiger can initiate cell death through an IAP-sensitive cell death pathway via JNK signaling. Hid, a member of the RHG family, is negatively regulated by the epidermal growth factor (EGF) receptor-dependent survival signaling and positively regulated by the tumor suppressors Hippo, Salvador, and Warts.

Interactions and regulation (reference wiring, genes placed by orthology):
- 106662131 [NR1H1] induces expression of Dronc, Eip74EF and Eip93F.
- Eip93F induces expression of 106668095 [APAF1] and Dronc.
- 106665808 [BUFFY] inhibits Drp1.
- 106665808 [BUFFY] indirectly inhibits 106668095 [APAF1].
- 106668095 [APAF1] activates Dronc.
- Egfr activates Ras85D.
- Ras85D activates 106668148 [BRAF].
- 106668148 [BRAF] activates rl.
- Traf6 activates 106666550 [MAP3K7].
- 106666550 [MAP3K7] activates 106668141 [MAP2K7] by phosphorylation.
- 106668141 [MAP2K7] activates bsk by phosphorylation.
- bsk activates 106671812 [JUN]/106665033 [JUN] and 106666911 [FOSLN] by phosphorylation.
- 106666911 [FOSLN] induces expression of 106662822 [DUSP10].
- 106662822 [DUSP10] inhibits bsk.
- 106671812 [JUN]/106665033 [JUN] induces expression of 106662822 [DUSP10].

Genes:
- 106662131: ecdysone receptor isoform X1 [K14034]
- Dronc (106672844): caspase Dronc [K20009; EC 3.4.22.-]
- Eip74EF (106667812): ecdysone-induced protein 74EF isoform X1 [K09428]
- Eip93F (106672866): mushroom body large-type Kenyon cell-specific protein 1 isoform X1 [K20015]
- 106668095: apoptotic protease-activating factor 1-like isoform X1 [K02084]
- 106665808: bcl-2-related ovarian killer protein-like isoform X1 [K20017]
- Drp1 (106672566): dynamin-1-like protein isoform X1 [K17065; EC 3.6.5.5]
- Marf (106660847): transmembrane GTPase Marf isoform X1 [K06030; EC 3.6.5.-]
- 106668821: cytochrome c [K08738]
- 106669289: translocator protein [K05770]
- AIF (106666572): apoptosis-inducing factor 1, mitochondrial [K04727; EC 1.-.-.-]
- Miro (106664195): mitochondrial Rho GTPase isoform X1 [K07870; EC 3.6.5.-]
- 106673489: thioredoxin peroxidase-like isoform X1 [K03386; EC 1.11.1.24]
- Prx4 (106674075): peroxiredoxin-4 isoform X1 [K03386; EC 1.11.1.24]
- crc (106663140): cyclic AMP-dependent transcription factor ATF-4 isoform X1 [K04374]
- HtrA2 (106670287): serine protease HTRA2, mitochondrial isoform X2 [K08669; EC 3.4.21.108]
- 106661122: caspase-8-like isoform X1 [K04398; EC 3.4.22.61]
- bic (106662487): transcription factor BTF3 homolog 4 [K01527]
- eIF5 (106661119): eukaryotic translation initiation factor 5 [K03262]
- Parp1 (106668272): poly [ADP-ribose] polymerase [K24070; EC 2.4.2.30]
- Egfr (106668239): epidermal growth factor receptor isoform X1 [K04361; EC 2.7.10.1]
- Ras85D (106670071): GTPase HRas [K07827]
- 106668148: raf homolog serine/threonine-protein kinase phl [K04365; EC 2.7.11.1]
- rl (106669706): mitogen-activated protein kinase 1 [K04371; EC 2.7.11.24]
- hpo (106672677): serine/threonine-protein kinase 3 isoform X1 [K04412]
- 106666921: protein salvador homolog 1-like isoform X1 [K16686]
- wts (106671972): serine/threonine-protein kinase Warts [K08791; EC 2.7.11.1]
- Traf4 (106663763): TNF receptor-associated factor 4 isoform X1 [K09848]
- egr (106670377): protein eiger [K16678]
- Traf6 (106670044): TNF receptor-associated factor 6 isoform X1 [K03175; EC 2.3.2.27]
- 106666550: mitogen-activated protein kinase kinase kinase 7-like [K04427; EC 2.7.11.25]
- 106668141: dual specificity mitogen-activated protein kinase kinase 7-like [K04431; EC 2.7.12.2]
- bsk (106665032): stress-activated protein kinase JNK isoform X1 [K04440; EC 2.7.11.24]
- 106671812: transcription factor AP-1-like [K04448]
- 106665033: transcription factor jun-D-like [K04448]
- 106666911: transcription factor kayak-like isoform X1 [K09031]
- 106662822: dual specificity protein phosphatase 10 isoform X1 [K20216; EC 3.1.3.16, 3.1.3.48]
- 106664980: serine-protein kinase ATM-like isoform X1 [K04728; EC 2.7.11.1]
- 106666619: serine/threonine-protein kinase atr-like isoform X4 [K06640; EC 2.7.11.1]
